Selenocysteinyl-tRNA(Sec) biosynthesis in Ladona fulva

Class: Aminoacyl-tRNA biosynthesis. Proteins placed by automatic annotation (unreviewed entries).

Sub-pathway: selenocysteinyl-tRNA(Sec) from L-seryl-tRNA(Sec) (archaeal/eukaryal route)
Step 2 of 2: O-phospho-L-seryl-tRNA(Sec):L-selenocysteinyl-tRNA synthase (EC 2.9.1.2). Genes: J437_LFUL016479 (A0A8K0KJS8), J437_LFUL019613 (A0A8K0KUN5)
  O-phospho-L-seryl-tRNA(Sec) + selenophosphate + H2O = L-selenocysteinyl-tRNA(Sec) + 2 phosphate [RHEA:25041]
